FoF1-type ATP synthase in Commensalibacter melissae AMU001

Genome GCF_003691365.1 (Alphaproteobacteria); 9 of 12 orthologous groups present.

- AtpA, FoF1-type ATP synthase, alpha subunit (COG0056; EC 7.1.2.2): D9V35_RS07935 (WP_122124049.1, 512 aa)
- AtpD, FoF1-type ATP synthase, beta subunit (COG0055; EC 7.1.2.2): D9V35_RS07925 (WP_110438630.1, 490 aa)
- AtpG, FoF1-type ATP synthase, gamma subunit (COG0224; EC 7.1.2.2): D9V35_RS07930 (WP_122124048.1, 305 aa)
- AtpH, FoF1-type ATP synthase, delta subunit (COG0712; EC 7.1.2.2): D9V35_RS07940 (WP_122124050.1, 195 aa)
- AtpC, FoF1-type ATP synthase, epsilon subunit (COG0355; EC 7.1.2.2): D9V35_RS07920 (WP_122124047.1, 142 aa)
- AtpB, FoF1-type ATP synthase, membrane subunit a (COG0356; EC 7.1.2.2): D9V35_RS08855 (WP_231504028.1, 250 aa)
- AtpF, FoF1-type ATP synthase, membrane subunit b or b' (COG0711; EC 7.1.2.2): D9V35_RS08840 (WP_230873476.1, 169 aa), D9V35_RS08845 (WP_122124174.1, 203 aa)
- AtpE, FoF1-type ATP synthase, membrane subunit c/Archaeal/vacuolar-type H+-ATPase, subunit K (COG0636; EC 7.1.2.2): D9V35_RS08850 (WP_110439176.1, 77 aa)
- AtpZ, FoF1-type ATP synthase AtpZ/Atp1/AtpQ subunit, putative Ca2+/Mg2+ transporter (COG5336; EC 7.1.2.2): D9V35_RS08860 (WP_122124175.1, 103 aa)
Not found in this genome: AtpI (COG3312), Atp1 (COG5756), AtpR (COG5757)
